A KEGG organism pathway
Organism: Luteimonas chenhongjianii (Prokaryotes > Bacteria > other Gammaproteobacteria > Luteimonas)
Projected from a reference pathway through KEGG orthologs, so not all of it need apply to this organism.
Only part of this genome's gene assignments is listed here.

[Reactions]
L-Tyrosine <=> 3-(4-Hydroxyphenyl)pyruvate. L-Tyrosine + 2-Oxoglutarate <=> 3-(4-Hydroxyphenyl)pyruvate + L-Glutamate (R00734, EC 2.6.1.1, 2.6.1.57, 2.6.1.9). Catalysed by aspartate aminotransferase: CNR27_06355; histidinol-phosphate aminotransferase: CNR27_08115; aromatic-amino-acid transaminase: CNR27_02420.

This pathway is Novobiocin biosynthesis - Luteimonas chenhongjianii.
KEGG pathway lum00401
Class: Metabolism > Biosynthesis of other secondary metabolites
